L-threonine biosynthesis in Cryptococcus gattii WM276

Class: Amino-acid biosynthesis. Proteins placed by automatic annotation (unreviewed entries).

Sub-pathway: L-threonine from L-aspartate
Step 2 of 5: aspartate-semialdehyde dehydrogenase (EC 1.2.1.11). Genes: CGB_B3040C (E6R0E6)
  L-aspartate 4-semialdehyde + phosphate + NADP(+) = 4-phospho-L-aspartate + NADPH + H(+) [RHEA:24284]
Step 3 of 5: homoserine dehydrogenase (EC 1.1.1.3). Genes: CGB_I2690W (E6RC71)
  L-homoserine + NADP(+) = L-aspartate 4-semialdehyde + NADPH + H(+) [RHEA:15761]
Step 4 of 5: homoserine kinase (EC 2.7.1.39). Genes: CGB_H5320C (E6RBD2)
  L-homoserine + ATP = O-phospho-L-homoserine + ADP + H(+) [RHEA:13985]
Step 5 of 5: threonine synthase (EC 4.2.3.1). Genes: CGB_B6540C (E6R185)
  O-phospho-L-homoserine + H2O = L-threonine + phosphate [RHEA:10840]
